# Protein biosynthesis > translation initiation > Pre-Initiation Complex (PIC) module > eIF2 Met-tRNA binding factor activity > eIF2B GDP recycling complex > component eIF2B-epsilon

Organism: Physcomitrium patens
Source: MapMan bin assignment (MapMan store resource 542)

Genes assigned to this bin (1):
- pp3c1_20030v3.1

Identifier: 17.3.1.2.4.5
Parent bin: Protein biosynthesis > translation initiation > Pre-Initiation Complex (PIC) module > eIF2 Met-tRNA binding factor activity > eIF2B GDP recycling complex
